A KEGG organism pathway
Organism: Rhinolophus ferrumequinum (greater horseshoe bat) (Eukaryotes > Animals > Mammals > Chiroptera)
Derived from the reference map by orthology, which does not show that the pathway is active here.

Interactions and regulation (reference wiring, genes placed by orthology):
- Key: -> activation, -| inhibition, => induced expression, =| repressed expression, --- binding, -+- dissociation, ..> indirect effect, -/- lost interaction, ... state change.
- Dopamine -> DRD2; DRD1; DRD5; DRD3/DRD4
- DRD2 -| TH (indirect effect)
- DRD5 -> GNAQ; GNAS/GNAL/117015708 [GNAS]
- GNAS/GNAL/117015708 [GNAS] -> ADCY5
- ADCY5 -> 3',5'-Cyclic AMP
- 3',5'-Cyclic AMP -> PRKACB/PRKACA
- PRKACB/PRKACA -> CREB1 group (CREB1, ATF2, ATF4, CREB3L4, CREB3L2, CREB3L1, CREB3, CREB3L3, CREB5, ATF6B); PPP1R1B; CACNA1C/CACNA1D; GRIN2A/GRIN2B; GRIA1 group (GRIA1, GRIA2, GRIA3, GRIA4) (phosphorylation)
- PRKACB/PRKACA -> MAPK14 group (MAPK14, MAPK13, MAPK11, MAPK12, MAPK9, MAPK10, MAPK8, 117026302 [JNK]) (indirect effect)
- PRKACB/PRKACA -| 117026204 [SCN1A] (phosphorylation)
- MAPK14 group -> FOS
- PPP1R1B -| PPP1CC/PPP1CA/PPP1CB
- PPP1CC/PPP1CA/PPP1CB -| CACNA1C/CACNA1D; GRIN2A/GRIN2B; GRIA1 group (dephosphorylation)
- GNAQ -> PLCB1 group (PLCB1, PLCB4, PLCB2, PLCB3)
- PLCB1 group -> D-myo-Inositol 1,4,5-trisphosphate; Diacylglycerol
- D-myo-Inositol 1,4,5-trisphosphate -> ITPR1/ITPR2/ITPR3
- Diacylglycerol -> PRKCA/PRKCB/PRKCG
- PRKCA/PRKCB/PRKCG -> FOS
- DRD1 -> GNAQ; GNAS/GNAL/117015708 [GNAS]
- DRD1 --- CALY
- DRD2 -> SLC6A3
- DRD2 -> GNAI1 group (GNAI1, GNAI3, GNAI2, GNAO1, GNB1, GNB2, GNB3, GNB4, GNB5, GNG2, GNG3, GNG4, GNG5, GNG7, GNG8, GNG10, GNG11, GNG12, GNG14, GNG13, GNGT1, GNGT2, 117013994 [GNG5]); the complex of ARRB2/ARRB1 + PPP2CA group (PPP2CA, PPP2CB, PPP2R1B, PPP2R1A, PPP2R2B, PPP2R2C, PPP2R2D, PPP2R2A, PPP2R3C, PPP2R3B, PPP2R3A, PPP2R5A, PPP2R5D, PPP2R5E, PPP2R5C, PPP2R5B)
- GNAI1 group -> KCNJ3 group (KCNJ3, KCNJ6, KCNJ9, KCNJ5); PLCB1 group
- GNAI1 group -| CACNA1A/CACNA1B; 117026204 [SCN1A]; ADCY5
- DRD3/DRD4 -> GNAI1 group
- Calcium cation -> CALM1 group (CALM1, CALML4, CALML6, CALM2, CALM3, 117013546 [CALM], 117019182 [CALM], 117019237 [CALM]); PRKCA/PRKCB/PRKCG; CREB1 group
- CALM1 group -> PPP3CA/PPP3CB/PPP3CC; CAMK2B group (CAMK2B, CAMK2A, CAMK2G, CAMK2D)
- PPP3CA/PPP3CB/PPP3CC -| PPP1R1B; CACNA1C/CACNA1D (dephosphorylation)
- PPP2CA group -| AKT3/AKT1/AKT2 (dephosphorylation)
- AKT3/AKT1/AKT2 -| GSK3A/GSK3B (phosphorylation)
- GSK3A/GSK3B -| GRIN2A/GRIN2B; the complex of KIF5B/KIF5C/KIF5A + GRIA1 group (indirect effect)
- GSK3A/GSK3B -> the complex of CLOCK + BMAL1 (indirect effect)

Genes:
- 117022945: amine oxidase [flavin-containing] A [K00274; EC 1.4.3.4]
- MAOB (117027707): amine oxidase [flavin-containing] B [K00274; EC 1.4.3.4]
- TH (117030018): tyrosine 3-monooxygenase [K00501; EC 1.14.16.2]
- COMT (117017474): catechol O-methyltransferase isoform X1 [K00545; EC 2.1.1.6]
- 117030238: transmembrane O-methyltransferase isoform X1 [K00545; EC 2.1.1.6]
- DDC (117012174): aromatic-L-amino-acid decarboxylase isoform X1 [K01593; EC 4.1.1.28, 4.1.1.105]
- 117013546: calmodulin-1-like [K02183]
- 117019182: calmodulin-like [K02183]
- 117019237: calmodulin-like protein 3 [K02183]
- CALM1 (117022841): calmodulin-1 [K02183]
- CALML4 (117023064): LOW QUALITY PROTEIN: calmodulin-like protein 4 [K02183]
- CALML6 (117026472): calmodulin-like protein 6 [K02183]
- CALM2 (117033010): calmodulin-2 [K02183]
- CALM3 (117034856): calmodulin-3 [K02183]
- CLOCK (117022236): circadian locomoter output cycles protein kaput isoform X1 [K02223; EC 2.3.1.48]
- BMAL1 (117029962): aryl hydrocarbon receptor nuclear translocator-like protein 1 [K02296]
- PRKCA (117012818): protein kinase C alpha type isoform X1 [K02677; EC 2.7.11.13]
- GSK3B (117033539): glycogen synthase kinase-3 beta isoform X1 [K03083; EC 2.7.11.26]
- PPP2R1B (117030068): serine/threonine-protein phosphatase 2A 65 kDa regulatory subunit A beta isoform isoform X1 [K03456]
- PPP2R1A (117034671): serine/threonine-protein phosphatase 2A 65 kDa regulatory subunit A alpha isoform [K03456]
- DRD1 (117016476): D(1A) dopamine receptor [K04144]
- DRD2 (117031342): D(2) dopamine receptor isoform X1 [K04145]
- DRD3 (117037768): D(3) dopamine receptor isoform X1 [K04146]
- DRD4 (117030456): D(4) dopamine receptor isoform X1 [K04147]
- CACNA1A (117037598): voltage-dependent P/Q-type calcium channel subunit alpha-1A isoform X1 [K04344]
- PRKACB (117027001): cAMP-dependent protein kinase catalytic subunit beta isoform X1 [K04345; EC 2.7.11.11]
- PRKACA (117037860): cAMP-dependent protein kinase catalytic subunit alpha [K04345; EC 2.7.11.11]
- GNG12 (117027381): guanine nucleotide-binding protein G(I)/G(S)/G(O) subunit gamma-12 [K04347]
- GNG14 (117038030): putative guanine nucleotide-binding protein G(I)/G(S)/G(O) subunit gamma-14 [K04347]
- PPP3CA (117022051): serine/threonine-protein phosphatase 2B catalytic subunit alpha isoform isoform X1 [K04348; EC 3.1.3.16]
- PPP3CB (117035970): LOW QUALITY PROTEIN: serine/threonine-protein phosphatase 2B catalytic subunit beta isoform [K04348; EC 3.1.3.16]
- PPP3CC (117037738): serine/threonine-protein phosphatase 2B catalytic subunit gamma isoform isoform X1 [K04348; EC 3.1.3.16]
- PPP2R2B (117016963): serine/threonine-protein phosphatase 2A 55 kDa regulatory subunit B beta isoform isoform X1 [K04354]
- PPP2R2C (117022414): protein phosphatase 2, regulatory subunit B, gamma isoform X1 [K04354]
- PPP2R2D (117035815): serine/threonine-protein phosphatase 2A 55 kDa regulatory subunit B delta isoform isoform X1 [K04354]
- PPP2R2A (117038009): serine/threonine-protein phosphatase 2A 55 kDa regulatory subunit B alpha isoform [K04354]
- ATF4 (117028134): cyclic AMP-dependent transcription factor ATF-4 [K04374]
- FOS (117024158): proto-oncogene c-Fos [K04379]
- PPP2CA (117016687): serine/threonine-protein phosphatase 2A catalytic subunit alpha isoform [K04382; EC 3.1.3.16]
- PPP2CB (117021745): serine/threonine-protein phosphatase 2A catalytic subunit beta isoform [K04382; EC 3.1.3.16]
- ARRB2 (117012936): beta-arrestin-2 [K04439]
- ARRB1 (117029970): beta-arrestin-1 isoform X1 [K04439]
- MAPK9 (117016634): mitogen-activated protein kinase 9 isoform X1 [K04440; EC 2.7.11.24]
- MAPK10 (117022220): mitogen-activated protein kinase 10 isoform X1 [K04440; EC 2.7.11.24]
- 117026302: mitogen-activated protein kinase 8-like [K04440; EC 2.7.11.24]
- MAPK8 (117035933): mitogen-activated protein kinase 8 isoform X1 [K04440; EC 2.7.11.24]
- MAPK14 (117016461): mitogen-activated protein kinase 14 isoform X1 [K04441; EC 2.7.11.24]
- MAPK13 (117020595): mitogen-activated protein kinase 13 [K04441; EC 2.7.11.24]
- MAPK11 (117029085): mitogen-activated protein kinase 11 isoform X1 [K04441; EC 2.7.11.24]
- MAPK12 (117029232): mitogen-activated protein kinase 12 isoform X1 [K04441; EC 2.7.11.24]
- ATF2 (117025773): cyclic AMP-dependent transcription factor ATF-2 isoform X1 [K04450]
- AKT3 (117018458): RAC-gamma serine/threonine-protein kinase isoform X1 [K04456; EC 2.7.11.1]
- AKT1 (117023560): RAC-alpha serine/threonine-protein kinase isoform X1 [K04456; EC 2.7.11.1]
- AKT2 (117035083): RAC-beta serine/threonine-protein kinase [K04456; EC 2.7.11.1]
- CAMK2B (117012276): calcium/calmodulin-dependent protein kinase type II subunit beta isoform X1 [K04515; EC 2.7.11.17]
- CAMK2A (117016683): calcium/calmodulin-dependent protein kinase type II subunit alpha isoform X1 [K04515; EC 2.7.11.17]
- CAMK2G (117035828): calcium/calmodulin-dependent protein kinase type II subunit gamma isoform X1 [K04515; EC 2.7.11.17]
- CAMK2D (117038075): LOW QUALITY PROTEIN: calcium/calmodulin-dependent protein kinase type II subunit delta [K04515; EC 2.7.11.17]
- GNAO1 (117034411): guanine nucleotide-binding protein G(o) subunit alpha isoform X1 [K04534]
- GNB1 (117026721): guanine nucleotide-binding protein G(I)/G(S)/G(T) subunit beta-1 [K04536]
- GNB2 (117025270): guanine nucleotide-binding protein G(I)/G(S)/G(T) subunit beta-2 [K04537]
- GNB4 (117014467): guanine nucleotide-binding protein subunit beta-4 [K04538]
- GNB5 (117023601): guanine nucleotide-binding protein subunit beta-5 [K04539]
- GNG3 (117030010): guanine nucleotide-binding protein G(I)/G(S)/G(O) subunit gamma-3 [K04540]
- GNG4 (117018688): guanine nucleotide-binding protein G(I)/G(S)/G(O) subunit gamma-4 [K04541]
- 117013994: guanine nucleotide-binding protein G(I)/G(S)/G(O) subunit gamma-5-like [K04542]
- GNG5 (117026503): guanine nucleotide-binding protein G(I)/G(S)/G(O) subunit gamma-5 [K04542]
- GNG7 (117037607): guanine nucleotide-binding protein G(I)/G(S)/G(O) subunit gamma-7 [K04543]
- GNG8 (117035136): guanine nucleotide-binding protein G(I)/G(S)/G(O) subunit gamma-8 [K04544]
- GNG10 (117032086): guanine nucleotide-binding protein G(I)/G(S)/G(O) subunit gamma-10 [K04545]
- GNG11 (117012111): guanine nucleotide-binding protein G(I)/G(S)/G(O) subunit gamma-11 [K04546]
- GNG13 (117019395): guanine nucleotide-binding protein G(I)/G(S)/G(O) subunit gamma-13 [K04547]
- GNGT1 (117012455): guanine nucleotide-binding protein G(T) subunit gamma-T1 [K04548]
- GNGT2 (117013107): guanine nucleotide-binding protein G(I)/G(S)/G(O) subunit gamma-T2 [K04549]
- GNAI1 (117012484): guanine nucleotide-binding protein G(i) subunit alpha-1 [K04630]
- GNAI3 (117014645): guanine nucleotide-binding protein G(i) subunit alpha [K04630]
- GNAI2 (117036905): guanine nucleotide-binding protein G(i) subunit alpha-2 [K04630]
- GNAS (117015705): guanine nucleotide-binding protein G(s) subunit alpha isoforms XLas isoform X1 [K04632]
- 117015708: neuroendocrine secretory protein 55 [K04632]
- GNAL (117038743): guanine nucleotide-binding protein G(olf) subunit alpha isoform X1 [K04633]
- GNAQ (117031869): guanine nucleotide-binding protein G(q) subunit alpha [K04634]
- 117026204: voltage-gated sodium channel type I alpha [K04833]
- CACNA1B (117032070): LOW QUALITY PROTEIN: voltage-dependent N-type calcium channel subunit alpha-1B [K04849]
- CACNA1C (117029264): voltage-dependent L-type calcium channel subunit alpha-1C isoform X1 [K04850]
- CACNA1D (117036785): voltage-dependent L-type calcium channel subunit alpha-1D isoform X1 [K04851]
- ITPR1 (117037173): inositol 1,4,5-trisphosphate receptor type 1 isoform X1 [K04958]
- ITPR2 (117028439): inositol 1,4,5-trisphosphate receptor type 2 isoform X1 [K04959]
- ITPR3 (117020871): inositol 1,4,5-trisphosphate receptor type 3 [K04960]
- KCNJ3 (117026238): G protein-activated inward rectifier potassium channel 1 [K04997]
- KCNJ5 (117017211): G protein-activated inward rectifier potassium channel 4 [K04999]
- KCNJ6 (117035383): G protein-activated inward rectifier potassium channel 2 isoform X1 [K05000]
- KCNJ9 (117015156): G protein-activated inward rectifier potassium channel 3 [K05002]
- SLC6A3 (117024975): solute carrier family 6 (neurotransmitter transporter, dopamine) member 3 [K05036]
- GRIA1 (117016597): glutamate receptor 1 isoform X1 [K05197]
- GRIA2 (117037765): glutamate receptor 2 isoform X1 [K05198]
- GRIA3 (117025886): glutamate receptor 3 isoform X1 [K05199]
- GRIA4 (117030472): glutamate receptor 4 isoform X1 [K05200]
- GRIN2A (117019640): glutamate receptor ionotropic, NMDA 2A [K05209]
- GRIN2B (117029473): glutamate receptor ionotropic, NMDA 2B [K05210]
- DRD5 (117022660): D(1B) dopamine receptor [K05840]
- PLCB1 (117015870): 1-phosphatidylinositol 4,5-bisphosphate phosphodiesterase beta-1 isoform X1 [K05858; EC 3.1.4.11]
- PLCB4 (117015942): 1-phosphatidylinositol 4,5-bisphosphate phosphodiesterase beta-4 isoform X1 [K05858; EC 3.1.4.11]
- PLCB2 (117024110): 1-phosphatidylinositol 4,5-bisphosphate phosphodiesterase beta-2 [K05858; EC 3.1.4.11]
- PLCB3 (117030619): 1-phosphatidylinositol 4,5-bisphosphate phosphodiesterase beta-3 [K05858; EC 3.1.4.11]
- CREB1 (117025697): cyclic AMP-responsive element-binding protein 1 isoform X1 [K05870]
- PPP1CC (117017501): serine/threonine-protein phosphatase PP1-gamma catalytic subunit [K06269; EC 3.1.3.16]
- PPP1CA (117029941): serine/threonine-protein phosphatase PP1-alpha catalytic subunit [K06269; EC 3.1.3.16]
- PPP1CB (117032986): serine/threonine-protein phosphatase PP1-beta catalytic subunit [K06269; EC 3.1.3.16]
- GNB3 (117028938): guanine nucleotide-binding protein G(I)/G(S)/G(T) subunit beta-3 [K07825]
- GNG2 (117023859): guanine nucleotide-binding protein G(I)/G(S)/G(O) subunit gamma-2 isoform X1 [K07826]
- ADCY5 (117031053): adenylate cyclase type 5 isoform X1 [K08045; EC 4.6.1.1]
- SLC18A2 (117036440): MFS transporter, DHA1 family, solute carrier family 18 (vesicular amine transporter), member A1/2 [K08155]
- SLC18A1 (117038047): MFS transporter, DHA1 family, solute carrier family 18 (vesicular amine transporter), member A1/2 [K08155]
- GSK3A (117034539): glycogen synthase kinase-3 alpha [K08822; EC 2.7.11.26]
- CREB5 (117012438): cyclic AMP-responsive element-binding protein 5 isoform X1 [K09047]
- CREB3L4 (117015251): cyclic AMP-responsive element-binding protein 3-like protein 4 isoform X1 [K09048]
- CREB3L2 (117018063): cyclic AMP-responsive element-binding protein 3-like protein 2 isoform X1 [K09048]
- CREB3L1 (117031331): cyclic AMP-responsive element-binding protein 3-like protein 1 [K09048]
- CREB3 (117031476): cyclic AMP-responsive element-binding protein 3 [K09048]
- CREB3L3 (117037901): cyclic AMP-responsive element-binding protein 3-like protein 3 isoform X1 [K09048]
- ATF6B (117016491): cyclic AMP-dependent transcription factor ATF-6 beta [K09049]
- KIF5B (117022181): kinesin-1 heavy chain isoform X1 [K10396; EC 5.6.1.3]
- KIF5C (117025673): LOW QUALITY PROTEIN: kinesin heavy chain [K10396; EC 5.6.1.3]
- KIF5A (117028143): kinesin heavy chain [K10396; EC 5.6.1.3]
- PPP2R3C (117022915): serine/threonine-protein phosphatase 2A regulatory subunit B'' subunit gamma isoform X1 [K11583]
- PPP2R3B (117027307): serine/threonine-protein phosphatase 2A regulatory subunit B'' subunit beta isoform X1 [K11583]
- PPP2R3A (117037114): serine/threonine-protein phosphatase 2A regulatory subunit B'' subunit alpha isoform X1 [K11583]
- PPP2R5A (117014370): serine/threonine-protein phosphatase 2A 56 kDa regulatory subunit alpha isoform [K11584]
- PPP2R5D (117020780): serine/threonine-protein phosphatase 2A 56 kDa regulatory subunit delta isoform [K11584]
- PPP2R5E (117023415): serine/threonine-protein phosphatase 2A 56 kDa regulatory subunit epsilon isoform isoform X1 [K11584]
- PPP2R5C (117024152): serine/threonine-protein phosphatase 2A 56 kDa regulatory subunit gamma isoform isoform X1 [K11584]
- PPP2R5B (117031017): LOW QUALITY PROTEIN: serine/threonine-protein phosphatase 2A 56 kDa regulatory subunit beta isoform [K11584]
- CALY (117036167): neuron-specific vesicular protein calcyon [K15493]
- PPP1R1B (117012976): protein phosphatase 1 regulatory subunit 1B [K15494]
- PRKCB (117019414): protein kinase C beta type isoform X1 [K19662; EC 2.7.11.13]
- PRKCG (117035150): protein kinase C gamma type [K19663; EC 2.7.11.13]

Name of this pathway: Dopaminergic synapse - Rhinolophus ferrumequinum (greater horseshoe bat)
KEGG pathway rfq04728
Class: Organismal Systems > Nervous system
